KDO(2)-lipid A biosynthesis in Thalassovita mediterranea

Class: Glycolipid biosynthesis. Proteins placed by automatic annotation (unreviewed entries).

Other members. Genes: acpP_2 (TM5383_02039, A0A0P1GQR2)
